L-isoleucine biosynthesis in Pseudomonas chlororaphis

Class: Amino-acid biosynthesis. Proteins placed by automatic annotation (unreviewed entries).

Sub-pathway: 2-oxobutanoate from L-threonine
Step 1 of 1: threonine ammonia-lyase (EC 4.3.1.19). Genes: ilvA (VM99_06890, A0A0G3G9B0)
  L-threonine = 2-oxobutanoate + NH4(+) [RHEA:22108]

Sub-pathway: L-isoleucine from 2-oxobutanoate
Step 1 of 4: acetolactate synthase (EC 2.2.1.6). Genes: ilvH (VM99_07410, A0A0G3GEB5), VM99_07415 (A0A0G3GKH3)
  2 pyruvate + H(+) = (2S)-2-acetolactate + CO2 [RHEA:25249]
Step 2 of 4: ketol-acid reductoisomerase (NADP(+)) (EC 1.1.1.86); ketol-acid reductoisomerase [NAD(P)(+)] (EC 1.1.1.383). Genes: ilvC (VM99_07405, A0A0G3GGH1)
  (2R)-2,3-dihydroxy-3-methylbutanoate + NADP(+) = (2S)-2-acetolactate + NADPH + H(+) [RHEA:22068]
  (2R,3R)-2,3-dihydroxy-3-methylpentanoate + NADP(+) = (S)-2-ethyl-2-hydroxy-3-oxobutanoate + NADPH + H(+) [RHEA:13493]
Step 3 of 4: dihydroxy-acid dehydratase (EC 4.2.1.9). Genes: ilvD (VM99_03160, A0A0G3GC31)
  (2R,3R)-2,3-dihydroxy-3-methylpentanoate = (S)-3-methyl-2-oxopentanoate + H2O [RHEA:27694]
  (2R)-2,3-dihydroxy-3-methylbutanoate = 3-methyl-2-oxobutanoate + H2O [RHEA:24809]
Step 4 of 4: branched-chain-amino-acid transaminase (EC 2.6.1.42). Genes: VM99_23330 (A0A0G3GMU5)
  L-isoleucine + 2-oxoglutarate = (S)-3-methyl-2-oxopentanoate + L-glutamate [RHEA:24801]
  L-valine + 2-oxoglutarate = 3-methyl-2-oxobutanoate + L-glutamate [RHEA:24813]
  L-leucine + 2-oxoglutarate = 4-methyl-2-oxopentanoate + L-glutamate [RHEA:18321]
